RNA degradation - Segatella hominis
KEGG pathway shoi03018
Organism: Segatella hominis (Prokaryotes > Bacteria > Bacteroidota > Segatella)
The steps and any description are KEGG's general ones. This genome's genes are matched to them by orthology.
Only part of this genome's gene assignments is listed here.
Class: Genetic Information Processing > Folding, sorting and degradation

[Genes]
  pfkA (KUA50_004940): 6-phosphofructokinase [K00850; EC 2.7.1.11]
  KUA50_007610: RNA degradosome polyphosphate kinase [K00937; EC 2.7.4.1]
  pnp (KUA50_013050): polyribonucleotide nucleotidyltransferase [K00962; EC 2.7.7.8]
  eno (KUA50_006870): phosphopyruvate hydratase [K01689; EC 4.2.1.11]
  rho (KUA50_004110): transcription termination factor Rho [K03628]
  KUA50_006555: ATP-dependent DNA helicase RecQ [K03654; EC 5.6.2.4]
  recQ (KUA50_008530): DNA helicase RecQ [K03654; EC 5.6.2.4]
  dnaK (KUA50_009585): molecular chaperone DnaK [K04043]
  groL (KUA50_001420): chaperonin GroEL [K04077; EC 5.6.1.7]
  KUA50_012400: DEAD/DEAH box helicase [K05592; EC 5.6.2.7]
  rnr (KUA50_011525): ribonuclease R [K12573; EC 3.1.13.1]
  rny (KUA50_002165): ribonucrease Y [K18682; EC 3.1.-.-]
